Chlorophyll cycle

Organism: Zea mays
Source: Plant Reactome R-ZMA-1119320; GO: chlorophyll cycle (GO:0033354)

Inferred computationally, by protein orthology, from the curated rice pathway; names of forms and residue numbers follow that pathway's proteins.

Parent pathway: Cofactor biosyntheses

Steps:

(1) chlorophyll a+diphosphate->chlorophyllide a+phytyl-PP
Equation: chlorophyll a + PPi -> chlorophyllide a + phytyl-PP
Compartment: plastid stroma
Where:
  phytyl-PP = (E)-3,7,11,15-tetramethylhexadec-2-en-1-yl diphosphate